amino acid metabolism > synthesis > aspartate family > misc > homoserine
Physcomitrium patens, MapMan bin assignment (MapMan 3, cosmoss V1.6)

Identifier: 13.1.3.6.1
Parent bin: amino acid metabolism > synthesis > aspartate family > misc
Child terms with annotated genes: amino acid metabolism > synthesis > aspartate family > misc > homoserine > aspartate kinase (10); amino acid metabolism > synthesis > aspartate family > misc > homoserine > bifunctional aspartate kinase/homoserine dehydrogenase (4); amino acid metabolism > synthesis > aspartate family > misc > homoserine > aspartate semialdehyde dehydrogenase (1); amino acid metabolism > synthesis > aspartate family > misc > homoserine > homoserine kinase (3)

amino acid metabolism > synthesis > aspartate family > misc > homoserine > aspartate kinase (10):
- Pp1s113_110V6.1
- Pp1s162_64V6.1
- Pp1s169_77V6.1
- Pp1s194_198V6.1
- Pp1s263_81V6.1
- Pp1s286_35V6.1
- Pp1s286_35V6.2
- Pp1s4335_1V6.1
- Pp1s88_58V6.1
- Pp1s88_62V6.1

amino acid metabolism > synthesis > aspartate family > misc > homoserine > bifunctional aspartate kinase/homoserine dehydrogenase (4):
- Pp1s169_77V6.1
- Pp1s194_198V6.1
- Pp1s88_58V6.1
- Pp1s88_62V6.1

amino acid metabolism > synthesis > aspartate family > misc > homoserine > aspartate semialdehyde dehydrogenase (1):
Pp1s263_36V6.1

amino acid metabolism > synthesis > aspartate family > misc > homoserine > homoserine kinase (3):
Pp1s169_130V6.3, Pp1s169_130V6.1, Pp1s169_130V6.2
